Organism: Rattus norvegicus (translated from human by orthology)
Modification: phosphorylation
Evidence: text mining, prediction, high-throughput screens or automatic expansion of pathway diagrams; not curated as such by hand; the effect may be indirect

Proteins and sites reported downstream:
Pparg: Ser112 [REACH; PMID 24933248]

Upstream protein: Fkbp4
Protein name: Peptidyl-prolyl cis-trans isomerase FKBP4